Organism: Ceratobasidium theobromae. Proteins placed by automatic annotation (unreviewed entries).

Sub-pathway: 2-dehydro-3-deoxy-D-gluconate from pectin
Step 1 of 5: pectinesterase (EC 3.1.1.11). Genes: CTheo_7455 (A0A5N5QBU4), CTheo_7510 (A0A5N5QCH1), CTheo_6535 (A0A5N5QE30), CTheo_2908 (A0A5N5QPB7), CTheo_2907 (A0A5N5QPJ1), CTheo_627 (A0A5N5QWC1)
  [(1->4)-alpha-D-galacturonosyl methyl ester](n) + n H2O = [(1->4)-alpha-D-galacturonosyl](n) + n methanol + n H(+) [RHEA:22380]

Not placed at a step:
Member: thioredoxin-dependent peroxiredoxin (EC 1.11.1.24). Genes: CTheo_7755 (A0A5N5QBB4)
  a hydroperoxide + [thioredoxin]-dithiol = an alcohol + [thioredoxin]-disulfide + H2O [RHEA:62620]
Other members. Genes: CTheo_7295 (A0A5N5QCT3), CTheo_6127 (A0A5N5QFA8), CTheo_6126 (A0A5N5QFJ4), CTheo_1129 (A0A5N5QUL4), CTheo_684 (A0A5N5QVZ5)

Pathway: pectin degradation (glycan metabolism) in Ceratobasidium theobromae.
